Organism: Brassica rapa
Source: MapMan bin assignment (PLAZA 5.0)

Genes assigned to this bin (2):
- BraA04t17035Z
- BraA07t29742Z

MapMan bin: Cytoskeleton organisation > microtubular network > microtubule Tubulin heterodimer formation > Augmin gamma-Tubulin Ring Complex recruiting complex > component AUG6
Identifier: 20.1.2.2.6
Parent bin: Cytoskeleton organisation > microtubular network > microtubule Tubulin heterodimer formation > Augmin gamma-Tubulin Ring Complex recruiting complex
